FMN biosynthesis in Mesotoga infera

Class: Cofactor biosynthesis. Proteins placed by automatic annotation (unreviewed entries).

Sub-pathway: FMN from riboflavin (ATP route)
Step 1 of 1: riboflavin kinase (EC 2.7.1.26); FAD synthase (EC 2.7.7.2). Genes: MESINF_0141 (A0A7Z7LDD2)
  riboflavin + ATP = FMN + ADP + H(+) [RHEA:14357]
  FMN + ATP + H(+) = FAD + diphosphate [RHEA:17237]
